A KEGG organism pathway
Organism: Deinococcus irradiatisoli (Prokaryotes > Bacteria > Deinococcota > Deinococcus)
Genes are placed on KEGG's reference pathway by orthology. The organism may not use every step.

Genes
  DKM44_11780: undecaprenyl/decaprenyl-phosphate alpha-N-acetylglucosaminyl 1-phosphate transferase [K02851; EC 2.7.8.33, 2.7.8.35]

This pathway is O-Antigen repeat unit biosynthesis - Deinococcus irradiatisoli.
KEGG pathway dez00542
Class: Metabolism > Glycan biosynthesis and metabolism

O-antigen is a repetitive glycan polymer synthesized as the most variable part in the lipopolysaccharide (LPS) biosynthesis (map00541). Structural diversity of O-antigen repeat units results from genetic diversity as summarized here for completely sequenced Escherichia coli genomes, many of which are for pathogenic strains.
